Organism: Helianthus annuus
Source: SunflowerCyc enzyme list, placed on PMN pathways by enzyme name (computationally predicted pathway/genome database)

Reaction steps:
1. (2E,6E)-farnesyl diphosphate + H2O => (3S,6E)-nerolidol + diphosphate (EC 4.2.3.48)
   enzyme: (3S)-nerolidol synthase, encoded by HanXRQChr16g0517061, HanXRQChr16g0516441, HanXRQChr16g0516451, HanXRQChr11g0328271, HanXRQChr11g0328241, HanXRQChr11g0328261
2. H+ + (3S,6E)-nerolidol + NADPH + dioxygen => (3E)-4,8-dimethylnona-1,3,7-triene + but-1-en-3-one + NADP+ + 2 H2O (EC 1.14.13)
   enzyme: DMNT synthase, encoded by HanXRQChr10g0279611, HanXRQChr08g0232631
3. (2E,6E)-farnesyl diphosphate + H2O => (3R,6E)-nerolidol + diphosphate (EC 4.2.3.49)
   no enzyme is linked to this step in the database
4. H+ + (3R,6E)-nerolidol + NADPH + dioxygen => (3E)-4,8-dimethylnona-1,3,7-triene + but-1-en-3-one + NADP+ + 2 H2O (EC 1.14.13)
   no enzyme is linked to this step in the database

Genes (8): HanXRQChr16g0517061, HanXRQChr16g0516441, HanXRQChr16g0516451, HanXRQChr11g0328271, HanXRQChr11g0328241, HanXRQChr11g0328261, HanXRQChr10g0279611, HanXRQChr08g0232631

This is the pathway (3E)-4,8-dimethylnona-1,3,7-triene biosynthesis I

Identifier: PWY-5434
Synonyms: nerolidol biosynthesis; 4,8-dimethyl-1,3(E),7-nonatriene biosynthesis; DMNT biosynthesis
Pathway class: (3E)-4,8-dimethylnona-1,3,7-triene biosynthesis
Linked pathways: (2E,6E)-farnesyl diphosphate -> trans, trans-farnesyl diphosphate biosynthesis
Evidence in the reference record: experimental
References: PMID 12481088, 10805454, 16580034, 10482672, 11607499, 15796607

Summary (from the reference record of this pathway):
General Background The two acyclic homoterpenes (3E)-4,8-dimethylnona-1,3,7-triene (DMNT) and 4,8,12-trimethyl-1,3,7,11-tridecatetraene (TMTT) are widespread constituents of flower fragrances. These homoterpenes are released from the foliage of many plant species following herbivore damage. These compounds are part of the arsenal used in plant tritrophic 'indirect defense', which uses the volatile compounds to attract predators of the herbivores and help them locate their prey so that they do less damage to the host plants [PMID 10517823, 16723271]. It has been suggested that DMNT might be stored as a β-glucoside of its sesquiterpenoid precursor (3S,6E)-nerolidol and is cleaved by a β-glucosidase contained in the regurgitant of the feeding insect. DMNT would then be generated by an oxidative degradation as exemplified in this pathway. Synthesis of sesquiterpenes occurs in the cytosol, however, several studies have shown that the isoprene units of DMNT originate both from the cytosolic mevalonate pathway I and the plastidic methylerythritol phosphate pathway [PMID 15796607, 16580034]. About This Pathway The FPP isoprenoid precursor to this pathway is first acted on by a terpene synthase to form nerolidol. Two different enantiomers may be formed. Different plant species have been observed to contain one or both of these enantiomers (see refs in ) and plant enzymes that produce both the R-enantiomer [PMID 12481088] and the S-enantiomer [PMID 10805454, 10482672] have been experimentally identified. The next step in the pathway is an oxidative degradation. This was long hypothesized to occur through the activity of a cytochrome p450 monooxygenase, but experimental proof was lacking until an Arabidopsis p450 enzyme, CYP82G1, was discovered that can catalyze the formation of DMNT from (3S,6E)-nerolidol when expressed in yeast [PMID 21088219]. CYP82G1 is unlikely to perform this function in planta because Arabidopsis thaliana col does not appear to have a nerolidol synthase. However, several potential orthologs of this enzyme in DMNT-producing species may be good candidates to test for DMNT synthase activty. For example, poplar produces DMNT [PMID 14756770] and has a member of the CYP82 family of enzymes, CYP82L2 with 53% amino acid identity to CYP82G1[PMID 21088219]. Although CYP82G1 acted on the (3S,6E)-nerolidol and a number of other plant species, such as Phaseolus lunatus (lima bean), exclusively act on the S-enantiomer, a broad survey of plants revealed that there are examples of species where both enantiomers can be used. And a direct test revealed that the R-enantiomer can be taken up and used by maize to produce DMNT [PMID 12481088]. Although there is now firm evidence that a cytochrome p450 enzyme can catalyze the formation of DMNT the exact mechanism of enzyme action is still being investigated. For instance, it is possible that CYP82G1 may promote the direct transformation of (3S,6E)-nerolidol to DMNT with the concomittant release of but-1-en-3-one as depicted in this pathway diagram. However, this reaction is labeled a "hypothetical" because this has not been experimentally verified. Interestingly, the formation of but-1-en-3-one has not been detected in reactions using an analogous compound TMTT when CYP82G1 is expressed in yeast (see TMTT biosynthesis)[PMID 21088219]. The authors state that but-1-en-3-one may not be detected because of its high chemical reactivity. However, it is also possible that a two-step conversion may occur that includes the formation of intermediate C-13 compound (E)-geranylacetone. This compound has been detected to exist in numerous plant species such as apple and Eucalyptus falcata [PMID 20860027, 20658674]. Several researchers have examined this (3S,6E)-nerolidol to DMNT chemical conversion in different plants ( and see refs in [PMID 21088219]), but further work will be required to clarify the exact manner in which the final step of this pathway is executed.
